Chorismate biosynthesis in Hoskinsella hominis

Class: Metabolic intermediate biosynthesis. Proteins placed by automatic annotation (unreviewed entries).

Sub-pathway: chorismate from D-erythrose 4-phosphate and phosphoenolpyruvate
Step 3 of 7: 3-dehydroquinate dehydratase (EC 4.2.1.10). Genes: aroD (H9Q80_17635, A0A7G9GML0)
  3-dehydroquinate = 3-dehydroshikimate + H2O [RHEA:21096]
Step 5 of 7: shikimate kinase (EC 2.7.1.71). Genes: aroK (H9Q80_17640, A0A7G9GML1)
  shikimate + ATP = 3-phosphoshikimate + ADP + H(+) [RHEA:13121]
Step 6 of 7: 3-phosphoshikimate 1-carboxyvinyltransferase (EC 2.5.1.19). Genes: aroA (H9Q80_03130, A0A7G9GQ81)
  3-phosphoshikimate + phosphoenolpyruvate = 5-O-(1-carboxyvinyl)-3-phosphoshikimate + phosphate [RHEA:21256]
Step 7 of 7: chorismate synthase (EC 4.2.3.5). Genes: aroC (H9Q80_03120, A0A7G9GQ79)
  5-O-(1-carboxyvinyl)-3-phosphoshikimate = chorismate + phosphate [RHEA:21020]
